Hexose metabolism in Actinoplanes teichomyceticus

Class: Carbohydrate metabolism. Proteins placed by automatic annotation (unreviewed entries).

Member: aldose 1-epimerase (EC 5.1.3.3). Genes: FHX34_105128 (A0A561VKX9)
  alpha-D-glucose = beta-D-glucose [RHEA:10264]
